One subsystem of AGORA2 Klebsiella oxytoca ICU1 2b, a genome-scale metabolic model of Klebsiella oxytoca ICU1 2b, version 2.01: 7 reactions and 10 genes.
Reactions are grouped by the subsystem they have in other AGORA2 strains.

1. Choline-TMA lyase, EC 4.3.99.4
   Choline → Acetaldehyde + trimethylamine  (cytoplasm)

2. 2,3-dihydroxybenzoate adenylate synthase, EC 2.7.7.58
   2,3-Dihydroxybenzoate + ATP + H+ → (2,3-Dihydroxybenzoyl)adenylate + Diphosphate  (cytoplasm)
   Genes: Klebsiella_oxytoca_ICU1_2b__.RAST.CDS.1421

3. NG,NG-Dimethyl-L-arginine dimethylamidohydrolase, EC 3.5.3.18
   NG,NG-Dimethyl-L-arginine + H2O ⇌ L-citrulline + Dimethylamine  (cytoplasm)
   Genes: Klebsiella_oxytoca_ICU1_2b__.RAST.CDS.3064

4. Malonate decarboxylase, EC 4.1.1.89
   Malonate + H+ → Acetate + CO2  (cytoplasm)
   Genes: Klebsiella_oxytoca_ICU1_2b__.RAST.CDS.2353 and unknown genes and Klebsiella_oxytoca_ICU1_2b__.RAST.CDS.2354 and unknown gene and Klebsiella_oxytoca_ICU1_2b__.RAST.CDS.2350 and Klebsiella_oxytoca_ICU1_2b__.RAST.CDS.2352

5. NADPH protein-disulfide oxidoreductase
   NADP+ + Protein dithiol ⇌ H+ + NADPH + Protein disulfide  (cytoplasm)
   Genes: Klebsiella_oxytoca_ICU1_2b__.RAST.CDS.3986

6. Tricarballylate oxidase
   Ubiquinone-8 + Tricarballylate → cis-Aconitate + Ubiquinol-8  (cytoplasm)
   Genes: Klebsiella_oxytoca_ICU1_2b__.RAST.CDS.1531 and Klebsiella_oxytoca_ICU1_2b__.RAST.CDS.1532

7. Peptide-methionine thioredoxin-disulfide S-oxidoreductase
   H2O + Peptide-L-methionine + Oxidized thioredoxin ⇌ Peptide-L-methionine (R)-S-oxide + Reduced thioredoxin  (cytoplasm)
   Genes: Klebsiella_oxytoca_ICU1_2b__.RAST.CDS.384

Genes: Klebsiella_oxytoca_ICU1_2b__.RAST.CDS.1421, Klebsiella_oxytoca_ICU1_2b__.RAST.CDS.3064, Klebsiella_oxytoca_ICU1_2b__.RAST.CDS.2353, Klebsiella_oxytoca_ICU1_2b__.RAST.CDS.2354, Klebsiella_oxytoca_ICU1_2b__.RAST.CDS.2350, Klebsiella_oxytoca_ICU1_2b__.RAST.CDS.2352, Klebsiella_oxytoca_ICU1_2b__.RAST.CDS.3986, Klebsiella_oxytoca_ICU1_2b__.RAST.CDS.1531, Klebsiella_oxytoca_ICU1_2b__.RAST.CDS.1532, Klebsiella_oxytoca_ICU1_2b__.RAST.CDS.384

Subsystem: Others